A KEGG organism pathway
Organism: Maridesulfovibrio hydrothermalis (Prokaryotes > Bacteria > Thermodesulfobacteriota > Maridesulfovibrio)
Projected from a reference pathway through KEGG orthologs, so not all of it need apply to this organism.

## Reaction sequence 1 (genes listed for only part of it)
1. Pyruvate => (R)-2-Methylmalate. Reaction R07399. No gene is listed for this step.
2. (R)-2-Methylmalate <=> 2-Methylmaleate. (R)-2-Methylmalate <=> 2-Methylmaleate + H2O (R03896, EC 4.2.1.35). Catalysed by 3-isopropylmalate/(R)-2-methylmalate dehydratase large subunit: leuC (DESAM_21923); 3-isopropylmalate/(R)-2-methylmalate dehydratase small subunit: leuD (DESAM_21924).
3. 2-Methylmaleate <=> D-erythro-3-Methylmalate. 2-Methylmaleate + H2O <=> D-erythro-3-Methylmalate (R03898, EC 4.2.1.35). Catalysed by 3-isopropylmalate/(R)-2-methylmalate dehydratase large subunit: leuC; 3-isopropylmalate/(R)-2-methylmalate dehydratase small subunit: leuD.
4. D-erythro-3-Methylmalate <=> 2-Oxobutanoate. 2-Oxobutanoate + CO2 + NADH + H+ <=> D-erythro-3-Methylmalate + NAD+ (R00994, EC 1.1.1.85). Catalysed by 3-isopropylmalate dehydrogenase: leuB (DESAM_21926).

## Further reactions
- Pyruvate => (S)-2-Acetolactate. (S)-2-Acetolactate + CO2 <=> 2 Pyruvate (R00226, EC 2.2.1.6). Catalysed by acetolactate synthase I/II/III large subunit: ilvB (DESAM_22538), ilvB (DESAM_22427); acetolactate synthase I/III small subunit: ilvH (DESAM_22537), ilvH (DESAM_22801), ilvN (DESAM_22426).
- (S)-2-Acetolactate => (R)-Acetoin. (S)-2-Acetolactate <=> (R)-Acetoin + CO2 (R02948, EC 4.1.1.5). Catalysed by acetolactate decarboxylase: DESAM_21097.
- Itaconate <=> Itaconyl-CoA. ATP + Itaconate + CoA <=> ADP + Orthophosphate + Itaconyl-CoA (R02404, EC 6.2.1.5). Catalysed by succinyl-CoA synthetase alpha subunit: DESAM_22202.

## Compounds on the reference map, across all species
Pyruvate; Acetyl-CoA; L-Glutamate; 2-Oxoglutarate; Acetate; Glyoxylate; Propanoyl-CoA; 2-Oxobutanoate; cis-Aconitate; Itaconate; Itaconyl-CoA; 4-Methylene-L-glutamate; (R)-Acetoin; (3S)-Citramalyl-CoA; 4-Methylene-L-glutamine; Mesaconate; 2-Methylmaleate; trans-Aconitate; (R)-2-Methylmalate; (S)-2-Methylmalate; 2-Hydroxyglutarate; Propanoyl phosphate; L-threo-3-Methylaspartate; (S)-2-Acetolactate; L-erythro-3-Methylmalyl-CoA; 2-Methylfumaryl-CoA; L-threo-3-Methylmalate; Methyloxaloacetate; D-threo-3-Methylmalate; D-erythro-3-Methylmalate; Parapyruvate; 4-Hydroxy-4-methylglutamate; 4-Methylene-2-oxoglutarate; 4-Methyl-L-glutamate; 2-Hydroxyparaconate

This pathway is C5-Branched dibasic acid metabolism - Maridesulfovibrio hydrothermalis.
KEGG pathway dhy00660
Class: Metabolism > Carbohydrate metabolism

## Related pathways
- Glycolysis / Gluconeogenesis; Citrate cycle (TCA cycle); Alanine, aspartate and glutamate metabolism; Valine, leucine and isoleucine biosynthesis; Pyruvate metabolism; Propanoate metabolism; Nicotinate and nicotinamide metabolism
